Organism: Candidatus Koribacter versatilis Ellin345. Proteins placed by automatic annotation (unreviewed entries).

Member: galactokinase (EC 2.7.1.6). Genes: galK (Acid345_1701, Q1IQZ8)
  alpha-D-galactose + ATP = alpha-D-galactose 1-phosphate + ADP + H(+) [RHEA:13553]
Member: UDP-glucose--hexose-1-phosphate uridylyltransferase (EC 2.7.7.12). Genes: Acid345_1703 (Q1IQZ6)
  alpha-D-galactose 1-phosphate + UDP-alpha-D-glucose = alpha-D-glucose 1-phosphate + UDP-alpha-D-galactose [RHEA:13989]
Member: UDP-glucose 4-epimerase (EC 5.1.3.2). Genes: Acid345_1702 (Q1IQZ7)
  UDP-alpha-D-glucose = UDP-alpha-D-galactose [RHEA:22168]
Other members. Genes: Acid345_0343 (Q1IUV2)

Pathway: galactose metabolism (carbohydrate metabolism) in Candidatus Koribacter versatilis Ellin345.
